# Fructose and mannose metabolism - Streptomyces vietnamensis
KEGG pathway svt00051
Organism: Streptomyces vietnamensis (Prokaryotes > Bacteria > Actinomycetota > Streptomyces)
Projected from a reference pathway through KEGG orthologs, so not all of it need apply to this organism.
Class: Metabolism > Carbohydrate metabolism

GDP-Man biosynthesis, Fru-6P => GDP-Man (module M01000, complete in this genome)
(1) D-Fructose 6-phosphate <=> D-Mannose 6-phosphate. D-Mannose 6-phosphate <=> D-Fructose 6-phosphate (R00772, EC 5.3.1.8). Catalysed by mannose-6-phosphate isomerase: SVTN_14760.
(2) D-Mannose 6-phosphate <=> D-Mannose 1-phosphate (R01818, EC 5.4.2.8). Catalysed by phosphomannomutase: manB (SVTN_14775), SVTN_23825; mannose-1-phosphate guanylyltransferase / phosphomannomutase: SVTN_06270.
(3) D-Mannose 1-phosphate => GDP-mannose. GTP + D-Mannose 1-phosphate <=> Diphosphate + GDP-mannose (R00885, EC 2.7.7.13). Catalysed by mannose-1-phosphate guanylyltransferase: SVTN_14825; mannose-1-phosphate guanylyltransferase / phosphomannomutase: SVTN_06270.

Further reactions
  D-Fructose => D-Fructose 6-phosphate. ATP + D-Fructose <=> ADP + D-Fructose 6-phosphate (R00760, EC 2.7.1.4). Catalysed by fructokinase: SVTN_02805.
  D-Fructose 6-phosphate => D-Fructose 1,6-bisphosphate. ATP + D-Fructose 6-phosphate <=> ADP + D-Fructose 1,6-bisphosphate (R00756, EC 2.7.1.11). Catalysed by ATP-dependent phosphofructokinase / diphosphate-dependent phosphofructokinase: SVTN_05520, SVTN_26150.
  D-Fructose 1,6-bisphosphate => D-Fructose 6-phosphate. D-Fructose 1,6-bisphosphate + H2O <=> D-Fructose 6-phosphate + Orthophosphate (R00762, EC 3.1.3.11). Catalysed by fructose-1,6-bisphosphatase II: SVTN_24530.
  D-Fructose 6-phosphate <=> D-Fructose 1,6-bisphosphate. Diphosphate + D-Fructose 6-phosphate <=> Orthophosphate + D-Fructose 1,6-bisphosphate (R00764, EC 2.7.1.90). Catalysed by ATP-dependent phosphofructokinase / diphosphate-dependent phosphofructokinase: SVTN_05520, SVTN_26150.
  D-Fructose 1,6-bisphosphate <=> D-Glyceraldehyde 3-phosphate. D-Fructose 1,6-bisphosphate <=> Glycerone phosphate + D-Glyceraldehyde 3-phosphate (R01068, EC 4.1.2.13). Catalysed by fructose-bisphosphate aldolase, class II: SVTN_17685, SVTN_38360.
  D-Glyceraldehyde 3-phosphate <=> Glycerone phosphate (R01015, EC 5.3.1.1). Catalysed by triosephosphate isomerase (TIM): SVTN_09345.
  D-Fructose 1-phosphate <=> Glycerone phosphate + D-Glyceraldehyde (R02568, EC 4.1.2.13). Catalysed by fructose-bisphosphate aldolase, class II: SVTN_17685, SVTN_38360.
  D-Fructose 1-phosphate => D-Fructose 1,6-bisphosphate. ATP + D-Fructose 1-phosphate <=> ADP + D-Fructose 1,6-bisphosphate (R13203, EC 2.7.1.56). Catalysed by 1-phosphofructokinase: SVTN_36220.
  D-Fructose => D-Fructose 1-phosphate. Protein N(pi)-phospho-L-histidine + D-Fructose <=> Protein histidine + D-Fructose 1-phosphate (R03232, EC 2.7.1.202). Catalysed by fructose PTS system EIIBC or EIIC component: SVTN_36225.
  GDP-mannose => GDP-D-mannuronate. GDP-mannose + H2O + 2 NAD+ <=> GDP-D-mannuronate + 2 NADH + 2 H+ (R00880, EC 1.1.1.132). Catalysed by GDP-mannose 6-dehydrogenase: SVTN_36100.
  alpha-D-Glucose <=> D-Fructose (R00878, EC 5.3.1.5). Catalysed by xylose isomerase: SVTN_36230.
  D-Allose 6-phosphate <=> D-Allulose 6-phosphate (R09030, EC 5.3.1.6). Catalysed by ribose 5-phosphate isomerase B: SVTN_13005.
  L-Fucose => L-Fucono-1,5-lactone. L-Fucose + NAD+ <=> L-Fucono-1,5-lactone + NADH + H+ (R08926, EC 1.1.1.122). Catalysed by D-threo-aldose 1-dehydrogenase: SVTN_17910, SVTN_28455, SVTN_37155.
  L-Fucono-1,5-lactone => L-Fuconate. L-Fucono-1,5-lactone + H2O <=> L-Fuconate (R10689, EC 3.1.1.120). Catalysed by L-fucono-1,5-lactonase: SVTN_37180.
  L-Fuconate => 2-Dehydro-3-deoxy-L-fuconate. L-Fuconate <=> 2-Dehydro-3-deoxy-L-fuconate + H2O (R03688, EC 4.2.1.68). Catalysed by L-fuconate dehydratase: SVTN_37145.
  D-Mannitol 1-phosphate <=> Mannitol. D-Mannitol 1-phosphate + H2O <=> Mannitol + Orthophosphate (R02167, EC 3.1.3.22). Catalysed by mannitol-1-/sugar-/sorbitol-6-phosphatase: SVTN_11630, SVTN_22160.

Modules complete in this genome
  GDP-Man biosynthesis, Fru-6P => GDP-Man (M01000)
